FMN biosynthesis in Acidianus manzaensis

Class: Cofactor biosynthesis. Proteins placed by automatic annotation (unreviewed entries).

Sub-pathway: FMN from riboflavin (CTP route)
Step 1 of 1: CTP-dependent riboflavin kinase (EC 2.7.1.161). Genes: ribK (B6F84_11470, A0A1W6K244)
  riboflavin + CTP = CDP + FMN + H(+) [RHEA:25021]
